L-phenylalanine biosynthesis in Protaetiibacter intestinalis

Class: Amino-acid biosynthesis. Proteins placed by automatic annotation (unreviewed entries).

Sub-pathway: phenylpyruvate from prephenate
Step 1 of 1: prephenate dehydratase (EC 4.2.1.51). Genes: pheA (D7I47_06785, A0A387B754)
  prephenate + H(+) = 3-phenylpyruvate + CO2 + H2O [RHEA:21648]
